One subsystem of Path2Models BMID000000141392, a genome-scale metabolic model of Trichoplax adhaerens: 1 reaction and 1 gene.
The model assigns no subsystems; reactions are grouped by the KEGG pathway of their KEGG reaction, so a group may be only a fragment of its pathway. Arrows are two-way because the pipeline did not curate directions.

1. L-Tryptophan decarboxy-lyase, EC 4.1.1.28
   H(+) + L-tryptophan zwitterion <=> CO(2) + tryptaminium  (intracellular)
   Genes: TRIADDRAFT_21756

Subsystem: Indole alkaloid biosynthesis